FMN biosynthesis in Desulfohalobium retbaense DSM 5692

Class: Cofactor biosynthesis. Proteins placed by automatic annotation (unreviewed entries).

Sub-pathway: FMN from riboflavin (ATP route)
Step 1 of 1: riboflavin kinase (EC 2.7.1.26); FAD synthase (EC 2.7.7.2). Genes: Dret_2451 (C8X5N6)
  riboflavin + ATP = FMN + ADP + H(+) [RHEA:14357]
  FMN + ATP + H(+) = FAD + diphosphate [RHEA:17237]
